Ribosome - Paracoccus ferrooxidans
KEGG pathway pfeo03010
Organism: Paracoccus ferrooxidans (Prokaryotes > Bacteria > Alphaproteobacteria > Paracoccus)
Genes are placed on KEGG's reference pathway by orthology. The organism may not use every step.
Class: Genetic Information Processing > Translation

Genes
E3U26_05300: 50S ribosomal protein L1 [K02863]
rplK (E3U26_05305): large subunit ribosomal protein L11 [K02867]
rplN (E3U26_05175): large subunit ribosomal protein L14 [K02874]
rplP (E3U26_05190): large subunit ribosomal protein L16 [K02878]
E3U26_05145: 50S ribosomal protein L18 [K02881]
rplB (E3U26_05210): large subunit ribosomal protein L2 [K02886]
rplT (E3U26_05745): large subunit ribosomal protein L20 [K02887]
rplU (E3U26_21915): large subunit ribosomal protein L21 [K02888]
E3U26_21910: 50S ribosomal protein L27 [K02899]
rpmD (E3U26_05135): large subunit ribosomal protein L30 [K02907]
rpmG (E3U26_19725): large subunit ribosomal protein L33 [K02913]
rpmI (E3U26_05750): large subunit ribosomal protein L35 [K02916]
E3U26_08005: 50S ribosomal protein L36 [K02919]
rplD (E3U26_05220): large subunit ribosomal protein L4 [K02926]
rplE (E3U26_05165): large subunit ribosomal protein L5 [K02931]
rpsK (E3U26_05105): small subunit ribosomal protein S11 [K02948]
rpsM (E3U26_05110): small subunit ribosomal protein S13 [K02952]
rpsN (E3U26_05160): small subunit ribosomal protein S14 [K02954]
rpsO (E3U26_08650): small subunit ribosomal protein S15 [K02956]
rpsP (E3U26_19310): small subunit ribosomal protein S16 [K02959]
rpsQ (E3U26_05180): small subunit ribosomal protein S17 [K02961]
rpsR (E3U26_11975): small subunit ribosomal protein S18 [K02963]
rpsS (E3U26_05205): small subunit ribosomal protein S19 [K02965]
rpsB (E3U26_23510): small subunit ribosomal protein S2 [K02967]
rpsU (E3U26_05680): small subunit ribosomal protein S21 [K02970]
rpsC (E3U26_05195): small subunit ribosomal protein S3 [K02982]
rpsD (E3U26_19675): small subunit ribosomal protein S4 [K02986]
E3U26_05140: 30S ribosomal protein S5 [K02988]
E3U26_11980: 30S ribosomal protein S6 [K02990]
rpsG (E3U26_05250): small subunit ribosomal protein S7 [K02992]
rpsH (E3U26_05155): small subunit ribosomal protein S8 [K02994]
rpsI (E3U26_18405): small subunit ribosomal protein S9 [K02996]
